Homologous recombination - Myotis myotis (greater mouse-eared bat)
KEGG pathway mmyo03440
Organism: Myotis myotis (greater mouse-eared bat) (Eukaryotes > Animals > Mammals > Chiroptera)
Derived from the reference map by orthology, which does not show that the pathway is active here.
Class: Genetic Information Processing > Replication and repair

## Interactions and regulation (reference wiring, genes placed by orthology)
- Key: -> activation, -| inhibition, => induced expression, =| repressed expression, --- binding, -+- dissociation, ..> indirect effect, -/- lost interaction, ... state change.
- ATM phosphorylates BRCA1
- BRCA1 --- BRIP1; BARD1; RBBP8; PALB2; ABRAXAS1
- BRCA1 is linked to BRCA2 and SEM1 (relation type not given)
- RBBP8 --- MRE11
- BRIP1 --- TOPBP1
- BRCA2 --- SEM1
- PALB2 --- BRCA2
- RAD50 --- MRE11; RBBP8
- RAD50 is linked to NBN (relation type not given)
- BABAM1 --- BABAM2; BRCC3; ABRAXAS1
- BABAM1 is linked to UIMC1 (relation type not given)
- SYCP3 -| BRCA2

## Genes
- PNPT1 (118668987): polyribonucleotide nucleotidyltransferase 1, mitochondrial isoform X1 [K00962; EC 2.7.7.8]
- CDK1 (118670038): cyclin-dependent kinase 1 isoform X1 [K02087; EC 2.7.11.22, 2.7.11.23]
- CDK2 (118651193): cyclin-dependent kinase 2 isoform X1 [K02206; EC 2.7.11.22]
- MCM5 (118651550): DNA replication licensing factor MCM5 [K02209; EC 5.6.2.3]
- MCM7 (118655699): DNA replication licensing factor MCM7 isoform X1 [K02210; EC 5.6.2.3]
- MCM4 (118671009): DNA replication licensing factor MCM4 isoform X1 [K02212; EC 5.6.2.3]
- CHEK1 (118678155): serine/threonine-protein kinase Chk1 [K02216; EC 2.7.11.1]
- POLD1 (118655399): DNA polymerase delta catalytic subunit isoform X1 [K02327; EC 2.7.7.7]
- POLD2 (118665861): DNA polymerase delta subunit 2 [K02328]
- MCM2 (118662838): DNA replication licensing factor MCM2 isoform X1 [K02540; EC 5.6.2.3]
- MCM3 (118660387): DNA replication licensing factor MCM3 isoform X1 [K02541; EC 5.6.2.3]
- MCM6 (118661758): DNA replication licensing factor MCM6 isoform X1 [K02542; EC 5.6.2.3]
- RAD1 (118655980): cell cycle checkpoint protein RAD1 isoform X1 [K02830; EC 3.1.11.2]
- SSBP1 (118666331): single-strand DNA-binding protein [K03111]
- 118675120: single-strand DNA-binding protein [K03111]
- TOP3A (118649394): DNA topoisomerase 3-alpha isoform X1 [K03165; EC 5.6.2.1]
- TOP3B (118678431): DNA topoisomerase 3-beta-1 isoform X1 [K03165; EC 5.6.2.1]
- POLD3 (118664643): DNA polymerase delta subunit 3 [K03504]
- POLD4 (118665225): DNA polymerase delta subunit 4 [K03505]
- TP53 (118672084): cellular tumor antigen p53 isoform X1 [K04451]
- RAD51 (118649936): DNA repair protein RAD51 homolog 1 [K04482]
- ATM (118664416): serine-protein kinase ATM isoform X1 [K04728; EC 2.7.11.1]
- ATR (118677681): serine/threonine-protein kinase ATR isoform X1 [K06640; EC 2.7.11.1]
- CHEK2 (118678212): serine/threonine-protein kinase Chk2 isoform X1 [K06641; EC 2.7.11.1]
- RAD17 (118656963): cell cycle checkpoint protein [K06662]
- RPA1 (118671914): replication protein A 70 kDa DNA-binding subunit isoform X1 [K07466]
- MLH1 (118668289): DNA mismatch repair protein Mlh1 [K08734]
- MSH6 (118669020): DNA mismatch repair protein Msh6 isoform X1 [K08737]
- BRCA2 (118651699): breast cancer type 2 susceptibility protein [K08775]
- MUS81 (118665285): crossover junction endonuclease MUS81 [K08991; EC 3.1.22.-]
- SLX4 (118656391): structure-specific endonuclease subunit SLX4 (BTB/POZ domain-containing protein 12) [K10484]
- UBE2N (118649957): ubiquitin-conjugating enzyme E2 N isoform X1 [K10580; EC 2.3.2.23]
- 118652103: ubiquitin-conjugating enzyme E2 N-like [K10580; EC 2.3.2.23]
- 118654375: LOW QUALITY PROTEIN: ubiquitin-conjugating enzyme E2 N-like [K10580; EC 2.3.2.23]
- 118654555: ubiquitin-conjugating enzyme E2 N-like [K10580; EC 2.3.2.23]
- HERC2 (118653074): E3 ubiquitin-protein ligase HERC2 isoform X1 [K10595; EC 2.3.2.26]
- BRCA1 (118671456): breast cancer type 1 susceptibility protein isoform X1 [K10605; EC 2.3.2.27]
- RAD18 (118668023): E3 ubiquitin-protein ligase RAD18 isoform X1 [K10627; EC 2.3.2.27]
- RNF8 (118659822): E3 ubiquitin-protein ligase RNF8 isoform X1 [K10667; EC 2.3.2.27]
- BARD1 (118661756): BRCA1-associated RING domain protein 1 isoform X1 [K10683]
- TOPBP1 (118668165): topoisomerase (DNA) II binding protein 1 [K10728]
- RECQL4 (118653143): ATP-dependent DNA helicase Q4 isoform X1 [K10730; EC 5.6.2.4]
- 118668906: replication factor A2 [K10739]
- RPA2 (118677124): replication factor A2 [K10739]
- 118656631: replication factor A3 [K10740]
- RPA3 (118666185): replication factor A3 [K10740]
- RPA4 (118654107): replication factor A4 [K10741]
- DNA2 (118670072): DNA replication ATP-dependent helicase/nuclease DNA2 [K10742; EC 5.6.2.3, 3.1.-.-]
- EXO1 (118678906): exonuclease 1 [K10746; EC 3.1.-.-]
- LIG1 (118657497): DNA ligase 1 isoform X1 [K10747; EC 6.5.1.1, 6.5.1.6, 6.5.1.7]
- MRE11 (118664503): double-strand break repair protein MRE11 [K10865]
- RAD50 (118658440): DNA repair protein RAD50 [K10866; EC 3.6.-.-]
- NBN (118670474): nibrin [K10867]
- RAD51B (118656998): RAD51-like protein 1 [K10869]
- RAD51C (118671712): RAD51-like protein 2 [K10870]
- RAD51D (118672269): RAD51-like protein 3 [K10871]
- RAD52 (118650942): DNA repair and recombination protein RAD52 [K10873]
- RAD54L (118677281): DNA repair and recombination protein RAD54 and RAD54-like protein [K10875; EC 5.6.2.-]
- RAD54B (118670619): DNA repair and recombination protein RAD54B [K10877; EC 5.6.2.-]
- XRCC2 (118679400): DNA-repair protein XRCC2 [K10879]
- XRCC3 (118655024): DNA-repair protein XRCC3 [K10880]
- SEM1 (118665674): LOW QUALITY PROTEIN: 26S proteasome complex subunit SEM1 [K10881]
- FANCM (118674848): fanconi anemia group M protein [K10896]
- PALB2 (118656411): partner and localizer of BRCA2 [K10897]
- WRN (118650260): Werner syndrome ATP-dependent helicase isoform X1 [K10900; EC 5.6.2.4]
- BLM (118679226): Bloom syndrome protein isoform X1 [K10901; EC 5.6.2.4]
- RECQL5 (118671149): ATP-dependent DNA helicase Q5 isoform X1 [K10902; EC 5.6.2.4]
- HUS1 (118665889): HUS1 checkpoint protein [K10903]
- ATRIP (118668514): ATR interacting protein [K10905]
- RMI1 (118667417): RecQ-mediated genome instability protein 1 [K10990]
- RAD9A (118665222): cell cycle checkpoint control protein RAD9A [K10994; EC 3.1.11.2]
- RTEL1 (118662968): regulator of telomere elongation helicase 1 isoform X1 [K11136; EC 5.6.2.3]
- 118649496: histone H2A.J [K11251]
- 118653903: histone H2A-Bbd type 2/3 [K11251]
- 118654339: histone H2A-Bbd type 2/3-like [K11251]
- 118654498: histone H2A-Bbd type 2/3-like [K11251]
- 118659019: histone H2A.Z-like [K11251]
- 118659140: core histone macro-H2A.1 isoform X1 [K11251]
- 118664201: histone H2AX [K11251]
- 118665874: histone H2A.V [K11251]
- 118670095: core histone macro-H2A.2 isoform X1 [K11251]
- 118671814: histone H2A.Z [K11251]
- 118673030: histone H2AX-like [K11251]
- 118673404: histone H2A type 2-A [K11251]
- 118673405: histone H2A type 2-A [K11251]
- 118673406: histone H2A type 2-B [K11251]
- 118673407: histone H2A type 2-C [K11251]
- 118673427: histone H2A.J-like [K11251]
- 118673698: histone H2A type 1 [K11251]
- 118673700: histone H2A type 1-D [K11251]
- 118673701: histone H2A type 1 [K11251]
- 118673702: histone H2A type 1 [K11251]
- 118673704: histone H2A type 1 [K11251]
- 118673723: histone H2A type 1 [K11251]
- 118673724: histone H2A type 1 [K11251]
- 118673725: histone H2A type 1 [K11251]
- 118673726: histone H2A type 1 [K11251]
- 118673727: histone H2A type 1-H [K11251]
- 118673729: histone H2A type 1-H-like [K11251]
- PDS5B (118649605): sister chromatid cohesion protein PDS5 homolog B isoform X1 [K11267]
- PDS5A (118667914): sister chromatid cohesion protein PDS5 homolog A isoform X1 [K11267]
- 118651072: histone H1.0 [K11275]
- 118663505: histone H1.10 [K11275]
- 118673687: histone H1.2-like isoform X1 [K11275]
- 118673689: histone H1.3 [K11275]
- 118673690: histone H1.4 [K11275]
- 118673691: histone H1.4-like [K11275]
- H1-1 (118673692): histone H1.1 [K11275]
- 118673693: histone H1t-like [K11275]
- 118673721: histone H1.5 [K11275]
- BRCC3 (118654139): lys-63-specific deubiquitinase BRCC36 isoform X1 [K11864; EC 3.4.19.-]
- BABAM2 (118669152): BRISC and BRCA1-A complex member 2 [K12173]
- 118655657: structure-specific endonuclease subunit SLX1 [K15078; EC 3.6.1.-]
- SLX1A (118655658): structure-specific endonuclease subunit SLX1 [K15078; EC 3.6.1.-]
- PIF1 (118653776): ATP-dependent DNA helicase PIF1 [K15255; EC 5.6.2.3]
- GEN1 (118669258): holliday junction resolvase GEN1/YEN1 [K15338; EC 3.1.-.-]
- BRIP1 (118671649): Fanconi anemia group J protein isoform X1 [K15362; EC 5.6.2.3]
- RMI2 (118656934): RecQ-mediated genome instability protein 2 [K15365]
- PIAS4 (118658170): E3 SUMO-protein ligase PIAS4 isoform X1 [K16065; EC 2.3.2.27]
- SYCP3 (118650309): synaptonemal complex protein 3 [K19528]
- RBBP8 (118662902): DNA endonuclease RBBP8 [K20773; EC 3.1.-.-]
- ABRAXAS1 (118670871): BRCA1-A complex subunit Abraxas [K20774]
- UIMC1 (118657722): BRCA1-A complex subunit RAP80 [K20775]
- BABAM1 (118652639): BRISC and BRCA1-A complex member 1 isoform X1 [K20776]
- RNF168 (118676197): E3 ubiquitin-protein ligase RNF168 [K20779; EC 2.3.2.31]
- MDC1 (118679649): mediator of DNA damage checkpoint protein 1 [K20780]
- TP53BP1 (118650791): tumor suppressor p53-binding protein 1 [K20915]
- NSMCE2 (118670988): E3 SUMO-protein ligase NSE2 [K22756; EC 2.3.2.-]
- FIGNL1 (118665895): fidgetin-like protein 1 [K22766; EC 5.6.2.-]
- SMC5 (118667470): structural maintenance of chromosomes protein 5 [K22803]
- SMC6 (118669257): structural maintenance of chromosomes protein 6 [K22804]
- SPIDR (118671012): DNA repair-scaffolding protein [K22806]
- NSMCE1 (118656429): non-structural maintenance of chromosomes element 1 homolog [K22817; EC 2.3.2.27]
- NSMCE3 (118679195): non-structural maintenance of chromosomes element 3 [K22823]
- NSMCE4A (118655630): non-structural maintenance of chromosomes element 4 [K22825]
- ZSWIM7 (118649378): zinc finger SWIM domain-containing protein 7 [K25770]
